MapMan bin: Cellular respiration > pyruvate oxidation
Species: Eragrostis curvula
Database: MapMan bin assignment (PLAZA 5.0)
Identifier: 2.2
Parent bin: Cellular respiration
Child terms with annotated genes: Cellular respiration > pyruvate oxidation > mitochondrial pyruvate dehydrogenase complex (14)

Cellular respiration > pyruvate oxidation > mitochondrial pyruvate dehydrogenase complex (14):
EJB05_06459, EJB05_25539, EJB05_56210, EJB05_42207, EJB05_48031, EJB05_33474, EJB05_10944, EJB05_30689, EJB05_52876, EJB05_19981, EJB05_45455, EJB05_53337, EJB05_10969, EJB05_46637
